A KEGG organism pathway
Organism: Thermomonas sp. HDW16 (Prokaryotes > Bacteria > other Gammaproteobacteria > Thermomonas)
The steps and any description are KEGG's general ones. This genome's genes are matched to them by orthology.

## Reactions
- Trinitrotoluene => 4-Hydroxylamino-2,6-dinitrotoluene. Trinitrotoluene + 2 NADPH + 2 H+ <=> 4-Hydroxylamino-2,6-dinitrotoluene + 2 NADP+ + H2O (R08014, EC 1.-.-.-). Catalysed by N-ethylmaleimide reductase: G7079_00525.
- Trinitrotoluene => 4-Hydroxylamino-2,6-dinitrotoluene. Trinitrotoluene + 2 NADH + 2 H+ <=> 4-Hydroxylamino-2,6-dinitrotoluene + 2 NAD+ + H2O (R08017, EC 1.-.-.-). Catalysed by N-ethylmaleimide reductase: G7079_00525.
- Trinitrotoluene => 2-Hydroxylamino-4,6-dinitrotoluene. Trinitrotoluene + 2 NADH + 2 H+ <=> 2-Hydroxylamino-4,6-dinitrotoluene + 2 NAD+ + H2O (R08042, EC 1.-.-.-). Catalysed by N-ethylmaleimide reductase: G7079_00525.

The pathway described above: Nitrotoluene degradation - Thermomonas sp. HDW16
KEGG pathway theh00633
Class: Metabolism > Xenobiotics biodegradation and metabolism
